Fatty acids biosynthesis in Ureibacillus thermosphaericus A1

Genome GCF_002370195.2 (Bacilli); 15 of 15 orthologous groups present.

- AccA, Acetyl-CoA carboxylase alpha subunit (COG0825; EC 6.4.1.2): UtA1_RS13180 (WP_096551508.1, 321 aa)
  hydrogencarbonate + acetyl-CoA + ATP = malonyl-CoA + ADP + phosphate + H(+)
- AccB, Biotin carboxyl carrier protein (COG0511): UtA1_RS10570 (WP_096550967.1, 172 aa)
- AccC, Biotin carboxylase (COG0439; EC 6.3.4.14): UtA1_RS06060 (WP_096550375.1, 372 aa)
  N(6)-biotinyl-L-lysyl-[protein] + hydrogencarbonate + ATP = N(6)-carboxybiotinyl-L-lysyl-[protein] + ADP + phosphate + H(+)
- AccD, Acetyl-CoA carboxylase beta subunit (COG0777; EC 6.4.1.2): UtA1_RS04760 (WP_096550211.1, 561 aa), UtA1_RS13185 (WP_016837124.1, 290 aa)
  hydrogencarbonate + acetyl-CoA + ATP = malonyl-CoA + ADP + phosphate + H(+)
- FabD, Malonyl CoA-acyl carrier protein transacylase (COG0331; EC 2.3.1.39): UtA1_RS04740 (WP_096550208.1, 306 aa), UtA1_RS08035 (WP_016837450.1, 312 aa)
  holo-[ACP] + malonyl-CoA = malonyl-[ACP] + CoA
- FabH, 3-oxoacyl-[acyl-carrier-protein] synthase III (COG0332; EC 2.3.1.41;EC 2.3.1.180): UtA1_RS06985 (WP_096550513.1, 312 aa), UtA1_RS14340 (WP_096551713.1, 329 aa)
  a fatty acyl-[ACP] + malonyl-[ACP] + H(+) = a 3-oxoacyl-[ACP] + holo-[ACP] + CO2; malonyl-[ACP] + acetyl-CoA + H(+) = 3-oxobutanoyl-[ACP] + CO2 + CoA
- FabG, 3-oxoacyl-[acyl-carrier-protein] reductase (COG1028; EC 1.1.1.100): UtA1_RS00240 (WP_096549664.1, 249 aa), UtA1_RS04185 (WP_096550133.1, 254 aa), UtA1_RS06740 (WP_096550479.1, 246 aa), UtA1_RS07235 (WP_096550547.1, 255 aa), UtA1_RS08040 (WP_016837449.1, 248 aa), UtA1_RS08530 (WP_096550702.1, 242 aa), UtA1_RS08900 (WP_016836884.1, 259 aa), UtA1_RS09190 (WP_096550792.1, 199 aa), UtA1_RS09580 (WP_096550850.1, 246 aa), UtA1_RS11090 (WP_096551063.1, 259 aa), UtA1_RS11510 (WP_016838966.1, 254 aa)
  a (3R)-hydroxyacyl-[ACP] + NADP(+) = a 3-oxoacyl-[ACP] + NADPH + H(+)
- FabA, 3-hydroxymyristoyl/3-hydroxydecanoyl-[acyl carrier protein] dehydratase (COG0764; EC 4.2.1.59): UtA1_RS05830 (WP_096550342.1, 147 aa)
  a (3R)-hydroxyacyl-[ACP] = a (2E)-enoyl-[ACP] + H2O
- FabI, Enoyl-[acyl-carrier-protein] reductase (COG0623; EC 1.3.1.9): UtA1_RS09145 (WP_016836931.1, 258 aa)
  a 2,3-saturated acyl-[ACP] + NAD(+) = a (2E)-enoyl-[ACP] + NADH + H(+)
- FabB, 3-oxoacyl-[acyl-carrier-protein] synthase (COG0304; EC 2.3.1.41): UtA1_RS06995 (WP_096550515.1, 412 aa)
  a fatty acyl-[ACP] + malonyl-[ACP] + H(+) = a 3-oxoacyl-[ACP] + holo-[ACP] + CO2
- PaaJ, Acetyl-CoA acetyltransferase (COG0183; EC 2.3.1.9): UtA1_RS05535 (WP_096550312.1, 395 aa), UtA1_RS08935 (WP_096550757.1, 393 aa), UtA1_RS14260 (WP_016838655.1, 391 aa)
  2 acetyl-CoA = acetoacetyl-CoA + CoA
- FadB, 3-hydroxyacyl-CoA dehydrogenase (COG1250; EC 1.1.1.35): UtA1_RS05540 (WP_096550313.1, 283 aa), UtA1_RS14265 (WP_096551698.1, 794 aa), UtA1_RS16020 (WP_096552190.1, 297 aa)
  a (3S)-3-hydroxyacyl-CoA + NAD(+) = a 3-oxoacyl-CoA + NADH + H(+)
- CaiD, Enoyl-CoA hydratase/carnithine racemase (COG1024; EC 4.2.1.17;EC 4.2.1.149): UtA1_RS00095 (WP_096549646.1, 260 aa), UtA1_RS07640 (WP_096550587.1, 256 aa), UtA1_RS09805 (WP_232019947.1, 101 aa), UtA1_RS10190 (WP_016839344.1, 260 aa), UtA1_RS11455 (WP_096551131.1, 264 aa), UtA1_RS12880 (WP_096551438.1, 256 aa), UtA1_RS14265 (WP_096551698.1, 794 aa), UtA1_RS15260 (WP_096551959.1, 260 aa), UtA1_RS15860 (WP_096552143.1, 268 aa), UtA1_RS17740 (WP_232019874.1, 144 aa)
  (1) a 4-saturated-(3S)-3-hydroxyacyl-CoA = a (3E)-enoyl-CoA + H2O. (2) a (3S)-3-hydroxyacyl-CoA = a (2E)-enoyl-CoA + H2O; (R)-carnitinyl-CoA = crotonobetainyl-CoA + H2O
- CaiA, Acyl-CoA dehydrogenase (COG1960; EC 1.3.99.-): UtA1_RS05490 (WP_096550305.1, 390 aa), UtA1_RS05545 (WP_016837274.1, 376 aa), UtA1_RS05550 (WP_016837273.1, 379 aa), UtA1_RS10165 (WP_016839339.1, 380 aa), UtA1_RS14255 (WP_016838656.1, 593 aa), UtA1_RS15850 (WP_016839092.1, 384 aa), UtA1_RS15855 (WP_096552141.1, 350 aa), UtA1_RS15885 (WP_096552147.1, 556 aa)
- AcpP, Acyl carrier protein (COG0236): UtA1_RS08045 (WP_096550640.1, 78 aa)
